One subsystem of KBase model GCF_000015105.1, a genome-scale metabolic model of Candidatus Ruthia magnifica str. Cm (Calyptogena magnifica): 10 reactions.
The model file names no subsystems; reactions are grouped by the subsystem or pathway that their identifiers have in BiGG, VMH, KEGG or MetaCyc, so a group may be only a fragment of its pathway.

reaction | equation | compartment | EC | gene rule | PMID
LPS heptose kinase I (LPS core synthesis) | ATP + heptosyl-heptosyl-kdo2-lipidA → ADP + 4 H+ + phospho-heptosyl-heptosyl-kdo2-lipidA | cytosol | - | - | -
heptosyltransferase III (LPS core synthesis) | ADP-L-glycero-D-manno-heptose + phospho-heptosyl-heptosyl-kdo2-lipidA → ADP + heptosyl-phospho-heptosyl-heptosyl-kdo2-lipidA | cytosol | - | - | -
LPS heptose kinase II (LPS core synthesis) | ATP + heptosyl-phospho-heptosyl-heptosyl-kdo2-lipidA → ADP + H+ + phospho-heptosyl-phospho-heptosyl-heptosyl-kdo2-lipidA | cytosol | - | - | -
3-deoxy-D-manno-octulosonic acid transferase III (LPS core biosynthesis) | CMP-KDO + phospho-heptosyl-phospho-heptosyl-heptosyl-kdo2-lipidA → CMP + H+ + kdo-phospho-heptosyl-phospho-heptosyl-heptosyl-kdo2-lipidA | cytosol | - | - | -
rhamnosyltransferase I (LPS core biosynthesis) | 4 H+ + dTDP-rhamnose + kdo-phospho-heptosyl-phospho-heptosyl-heptosyl-kdo2-lipidA → dTDP + inner core oligosaccharide lipid A | cytosol | - | - | -
glucosyltransferase I (LPS core synthesis) | UDP-glucose + inner core oligosaccharide lipid A → UDP + 4 H+ + glucosyl-inner core oligosaccharide lipid A | cytosol | - | - | -
galactosyltransferase I (LPS core synthesis) | UDP-glucose + glucosyl-inner core oligosaccharide lipid A → UDP + galactosyl-glucosyl-inner core oligosaccharide lipid A | cytosol | - | - | -
glucosyltransferase II (LPS core synthesis) | UDP-glucose + galactosyl-glucosyl-inner core oligosaccharide lipid A → UDP + glucosyl-galactosyl-glucosyl-inner core oligosaccharide lipid A | cytosol | - | - | -
glucosyltransferase III (LPS core synthesis) | UDP-glucose + glucosyl-galactosyl-glucosyl-inner core oligosaccharide lipid A → UDP + glucosyl-glucosyl-galactosyl-glucosyl-inner core oligosaccharide lipid A | cytosol | - | - | -
heptosyltransferase IV (LPS core synthesis) | ADP-L-glycero-D-manno-heptose + glucosyl-glucosyl-galactosyl-glucosyl-inner core oligosaccharide lipid A → ADP + core oligosaccharide lipid A | cytosol | - | - | -

Subsystem: Lipopolysaccharide Biosynthesis / Recycling